Lanosterol biosynthesis in Coccidioides immitis RS

Class: Terpene metabolism. Proteins placed by automatic annotation (unreviewed entries).

Sub-pathway: lanosterol from farnesyl diphosphate
Step 1 of 3: squalene synthase (EC 2.5.1.21). Genes: CIMG_08115 (A0A0E1RWR6)
  2 (2E,6E)-farnesyl diphosphate + NADH + H(+) = squalene + 2 diphosphate + NAD(+) [RHEA:32299]
  2 (2E,6E)-farnesyl diphosphate + NADPH + H(+) = squalene + 2 diphosphate + NADP(+) [RHEA:32295]
Step 2 of 3: squalene monooxygenase (EC 1.14.14.17). Genes: CIMG_06149 (J3K7I9)
  squalene + reduced [NADPH--hemoprotein reductase] + O2 = (S)-2,3-epoxysqualene + oxidized [NADPH--hemoprotein reductase] + H2O + H(+) [RHEA:25282]
